Entner-Doudoroff pathway in Arcticibacterium luteifluviistationis SM1504T

Genome GCF_003258705.1 (Bacteroidota); 1 of 1 orthologous groups present.

- Eda, 2-keto-3-deoxy-6-phosphogluconate aldolase (COG0800; EC 4.1.2.14): DJ013_RS00470 (WP_111369848.1, 206 aa), DJ013_RS05825 (WP_111370812.1, 221 aa), DJ013_RS14450 (WP_111372590.1, 212 aa), DJ013_RS16035 (WP_162628213.1, 210 aa)
